Organism: Kluyveromyces dobzhanskii CBS 2104. Proteins placed by automatic annotation (unreviewed entries).

Sub-pathway: L-alpha-aminoadipate from 2-oxoglutarate
Step 1 of 5: homocitrate synthase (EC 2.3.3.14). Genes: KLDO_g3404 (A0A0A8LAA5), KLDO_g3822 (A0A0A8LBH2)
  acetyl-CoA + 2-oxoglutarate + H2O = (2R)-homocitrate + CoA + H(+) [RHEA:12929]
Step 3 of 5: homoaconitate hydratase (EC 4.2.1.36). Genes: KLDO_g683 (A0A0A8L0H2)
  (2R,3S)-homoisocitrate = cis-homoaconitate + H2O [RHEA:15485]

Sub-pathway: L-lysine from L-alpha-aminoadipate (fungal route)
Step 1 of 3: L-aminoadipate-semialdehyde dehydrogenase (EC 1.2.1.31); L-2-aminoadipate reductase (EC 1.2.1.95). Genes: KLDO_g779 (A0A0A8L2M4)
  (S)-2-amino-6-oxohexanoate + NADP(+) + H2O = L-2-aminoadipate + NADPH + 2 H(+) [RHEA:12304]
  (S)-2-amino-6-oxohexanoate + AMP + diphosphate + NADP(+) = L-2-aminoadipate + NADPH + ATP + H(+) [RHEA:46936]
  (S)-2-amino-6-oxohexanoate + NAD(+) + H2O = L-2-aminoadipate + NADH + 2 H(+) [RHEA:12308]
Step 3 of 3: saccharopine dehydrogenase (NAD(+), L-lysine-forming) (EC 1.5.1.7). Genes: KLDO_g2811 (A0A0A8L8N1)
  L-saccharopine + NAD(+) + H2O = L-lysine + 2-oxoglutarate + NADH + H(+) [RHEA:12440]

Pathway: L-lysine biosynthesis via AAA pathway (amino-acid biosynthesis) in Kluyveromyces dobzhanskii CBS 2104.
